# Glyoxylate and dicarboxylate metabolism - Natronosporangium hydrolyticum
KEGG pathway nhy00630
Organism: Natronosporangium hydrolyticum (Prokaryotes > Bacteria > Actinomycetota > Natronosporangium)
Genes are placed on KEGG's reference pathway by orthology. The organism may not use every step.
Class: Metabolism > Carbohydrate metabolism

[Glyoxylate cycle (module M00012, complete in this genome)]
(1) Acetyl-CoA + Oxaloacetate <=> Citrate. Citrate + CoA <=> Acetyl-CoA + H2O + Oxaloacetate (R00351, EC 2.3.3.1). Catalysed by citrate synthase: JQS43_15575, JQS43_15580, JQS43_23645, JQS43_09450.
(2) Citrate <=> cis-Aconitate. Citrate <=> cis-Aconitate + H2O (R01325, EC 4.2.1.3). Catalysed by aconitate hydratase: JQS43_09530.
(3) cis-Aconitate <=> Isocitrate. Isocitrate <=> cis-Aconitate + H2O (R01900, EC 4.2.1.3). Catalysed by aconitate hydratase: JQS43_09530.
(4) Isocitrate => Glyoxylate. Isocitrate <=> Succinate + Glyoxylate (R00479, EC 4.1.3.1). Catalysed by isocitrate/methylisocitrate lyase: aceA (JQS43_15395).
(5) Acetyl-CoA + Glyoxylate <=> (S)-Malate. (S)-Malate + CoA <=> Acetyl-CoA + H2O + Glyoxylate (R00472, EC 2.3.3.9). Catalysed by malate synthase: JQS43_15385.
(6) (S)-Malate <=> Oxaloacetate. (S)-Malate + NAD+ <=> Oxaloacetate + NADH + H+ (R00342, EC 1.1.1.37). Catalysed by malate dehydrogenase: JQS43_04540.

[Propanoyl-CoA metabolism, propanoyl-CoA => succinyl-CoA (module M00741, partly present)]
(1) Propanoyl-CoA => (S)-Methylmalonyl-CoA. ATP + Propanoyl-CoA + HCO3- <=> ADP + Orthophosphate + (S)-Methylmalonyl-CoA (R01859, EC 6.4.1.3). Catalysed by propionyl-CoA carboxylase alpha subunit: JQS43_24215; acetyl-CoA/propionyl-CoA/long-chain acyl-CoA carboxylase, biotin carboxylase, biotin carboxyl carrier protein: JQS43_02545, JQS43_06245; acetyl-CoA/propionyl-CoA carboxylase carboxyl transferase subunit: JQS43_17070; propionyl-CoA/long-chain acyl-CoA carboxylase carboxyl transferase subunit: JQS43_02585.
(2) (S)-Methylmalonyl-CoA => (R)-Methylmalonyl-CoA. (R)-Methylmalonyl-CoA <=> (S)-Methylmalonyl-CoA (R02765, EC 5.1.99.1). Catalysed by methylmalonyl-CoA/ethylmalonyl-CoA epimerase: mce (JQS43_06155).
(3) (R)-Methylmalonyl-CoA <=> Succinyl-CoA (R00833, EC 5.4.99.2). Catalysed by methylmalonyl-CoA mutase, N-terminal domain: JQS43_03815.

[Further reactions]
- Acetyl-CoA => Acetoacetyl-CoA. 2 Acetyl-CoA <=> CoA + Acetoacetyl-CoA (R00238, EC 2.3.1.9). Catalysed by acetyl-CoA C-acetyltransferase: JQS43_21705, JQS43_06160.
- (2S)-Ethylmalonyl-CoA <=> (2R)-Ethylmalonyl-CoA (R09979, EC 5.1.99.1). Catalysed by methylmalonyl-CoA/ethylmalonyl-CoA epimerase: mce.
- 2-Phosphoglycolate => Glycolate. 2-Phosphoglycolate + H2O <=> Glycolate + Orthophosphate (R01334, EC 3.1.3.18). Catalysed by phosphoglycolate phosphatase: JQS43_23720.
- Glycolate + Oxygen <=> Glyoxylate + Hydrogen peroxide (R00475, EC 1.1.3.15). Catalysed by glycolate dehydrogenase FAD-linked subunit: JQS43_01625.
- Hydrogen peroxide => Oxygen. 2 Hydrogen peroxide <=> Oxygen + 2 H2O (R00009, EC 1.11.1.6). Catalysed by catalase: JQS43_15205.
- Glycine => L-Serine. 5,10-Methylenetetrahydrofolate + Glycine + H2O <=> Tetrahydrofolate + L-Serine (R00945, EC 2.1.2.1). Catalysed by glycine hydroxymethyltransferase: JQS43_01890.
- Glycine => Ammonia. Glycine + Tetrahydrofolate + NAD+ <=> 5,10-Methylenetetrahydrofolate + Ammonia + CO2 + NADH + H+ (R01221, EC 1.4.1.27). Catalysed by glycine cleavage system P protein (glycine dehydrogenase): gcvP (JQS43_12875); dihydrolipoyl dehydrogenase: lpdA (JQS43_07820); glycine cleavage system T protein (aminomethyltransferase): gcvT (JQS43_07835); glycine cleavage system H protein: gcvH (JQS43_12855).
- L-Glutamate => L-threo-3-Methylaspartate. L-threo-3-Methylaspartate <=> L-Glutamate (R00262, EC 5.4.99.1). Catalysed by methylaspartate mutase sigma subunit: JQS43_06740; methylaspartate mutase epsilon subunit: JQS43_06745.
- Formate <=> CO2. Formate + NAD+ <=> H+ + CO2 + NADH (R00519, EC 1.17.1.9). Catalysed by formate dehydrogenase major subunit: JQS43_13720; formate dehydrogenase iron-sulfur subunit: JQS43_13715.
- 2-Oxoglutarate + Glyoxylate => 2-Hydroxy-3-oxoadipate. 2-Hydroxy-3-oxoadipate + CO2 <=> 2-Oxoglutarate + Glyoxylate (R00474, EC 2.2.1.5). Catalysed by multifunctional 2-oxoglutarate metabolism enzyme: JQS43_05040.
- Glycolate => Glyoxylate. Glycolate + Acceptor <=> Glyoxylate + Reduced acceptor (R00476, EC 1.1.99.14). Catalysed by glycolate dehydrogenase FAD-linked subunit: JQS43_01625.
- L-Glutamate => L-Glutamine. ATP + L-Glutamate + Ammonia <=> ADP + Orthophosphate + L-Glutamine (R00253, EC 6.3.1.2). Catalysed by glutamine synthetase: JQS43_05995, glnA (JQS43_09245), glnA (JQS43_09285).
- D-Glycerate => 2-Phospho-D-glycerate. D-Glycerate + ATP <=> 2-Phospho-D-glycerate + ADP (R08572, EC 2.7.1.165). Catalysed by glycerate 2-kinase: JQS43_18330.
- Acetate => Acetyl-CoA. ATP + Acetate + CoA <=> AMP + Diphosphate + Acetyl-CoA (R00235, EC 6.2.1.1). Catalysed by acetyl-CoA synthetase: acs (JQS43_22930).
- 4-Hydroxy-2-oxoglutarate <=> Pyruvate + Glyoxylate (R00470, EC 4.1.3.42). Catalysed by 2-dehydro-3-deoxyphosphogluconate aldolase / (4S)-4-hydroxy-2-oxoglutarate aldolase: JQS43_21900, JQS43_07345.
- N-Formylderivatives => Formate. L-Formylkynurenine + H2O <=> Formate + L-Kynurenine (R01959, EC 3.5.1.9). Catalysed by arylformamidase: JQS43_06065.

[Compounds on the reference map, across all species]
Oxygen; CO2; Ammonia; Pyruvate; Acetyl-CoA; L-Glutamate; 2-Oxoglutarate; Hydrogen peroxide; Acetate; Oxaloacetate; Glycine; Succinate; Glyoxylate; Formate; L-Glutamine; L-Serine; Succinyl-CoA; Propanoyl-CoA; Glycerone phosphate; Butanoyl-CoA; (S)-Malate; Citrate; Glycolate; Hydroxypyruvate; 3-Phospho-D-glycerate; Oxalate; D-Glycerate; Glycolaldehyde; Isocitrate; Oxalyl-CoA; Acetoacetyl-CoA; cis-Aconitate; meso-Tartaric acid; 2-Phospho-D-glycerate; (S)-Methylmalonyl-CoA; Formyl-CoA; Crotonoyl-CoA; Pentanoyl-CoA; (R,R)-Tartaric acid; Dihydroxyfumarate; 2-Phosphoglycolate; 4-Hydroxy-2-oxoglutarate; 2-Hydroxy-3-oxopropanoate; D-Ribulose 1,5-bisphosphate; (R)-Methylmalonyl-CoA; Ethylene glycol; Mesaconate; 3-Ethylmalate; 3-Oxalomalate; 3-Propylmalate; Formyl phosphate; 2-Hydroxy-3-oxoadipate; 2-Hydroxy-3-oxosuccinate; trans-2,3-Epoxysuccinate; (R)-3-Hydroxybutanoyl-CoA; L-threo-3-Methylaspartate; L-Malyl-CoA; L-erythro-3-Methylmalyl-CoA; 2-Methylfumaryl-CoA; N-Formylderivatives; (2S)-Ethylmalonyl-CoA; (2S)-Methylsuccinyl-CoA; (2R)-Ethylmalonyl-CoA; D-Ribulose 1-phosphate

[Modules complete in this genome]
- Glyoxylate cycle (M00012)
- Glycine cleavage system (M00621)

[Related pathways]
- Glycolysis / Gluconeogenesis; Citrate cycle (TCA cycle); Pentose phosphate pathway; Ascorbate and aldarate metabolism; Fatty acid degradation; Purine metabolism; Alanine, aspartate and glutamate metabolism; Glycine, serine and threonine metabolism; Pyruvate metabolism; Carbon fixation by Calvin cycle; Vitamin B6 metabolism; Nitrogen metabolism
